Organism: Alistipes communis. Proteins placed by automatic annotation (unreviewed entries).

Sub-pathway: CDP-diacylglycerol from sn-glycerol 3-phosphate
Step 3 of 3: phosphatidate cytidylyltransferase (EC 2.7.7.41). Genes: A5CBH24_01520 (A0A4Y1WRG8)
  a 1,2-diacyl-sn-glycero-3-phosphate + CTP + H(+) = a CDP-1,2-diacyl-sn-glycerol + diphosphate [RHEA:16229]

Pathway: CDP-diacylglycerol biosynthesis (phospholipid metabolism) in Alistipes communis.
